Pathway: Phenylalanine metabolism - Halioglobus maricola
KEGG pathway halc00360
Organism: Halioglobus maricola (Prokaryotes > Bacteria > other Gammaproteobacteria > Halioglobus)
Genes are placed on KEGG's reference pathway by orthology. The organism may not use every step.
Class: Metabolism > Amino acid metabolism

## Reactions
- trans-3-Hydroxycinnamate => trans-2,3-Dihydroxycinnamate. trans-3-Hydroxycinnamate + Oxygen + NADH + H+ <=> trans-2,3-Dihydroxycinnamate + H2O + NAD+ (R06787, EC 1.14.13.127). Catalysed by 3-(3-hydroxy-phenyl)propionate hydroxylase: EY643_12880.
- 2-(1,2-Epoxy-1,2-dihydrophenyl)acetyl-CoA <=> 2-Oxepin-2(3H)-ylideneacetyl-CoA (R09837, EC 5.3.3.18). Catalysed by 2-(1,2-epoxy-1,2-dihydrophenyl)acetyl-CoA isomerase: EY643_06275.
- 3-Oxo-5,6-dehydrosuberyl-CoA => 5-Carboxy-2-pentenoyl-CoA. 3-Oxo-5,6-dehydrosuberyl-CoA + CoA <=> 5-Carboxy-2-pentenoyl-CoA + Acetyl-CoA (R09839, EC 2.3.1.223). Catalysed by 2-(1,2-epoxy-1,2-dihydrophenyl)acetyl-CoA isomerase: EY643_06275.
- 5-Carboxy-2-pentenoyl-CoA => (3S)-3-Hydroxyadipyl-CoA. 5-Carboxy-2-pentenoyl-CoA + H2O <=> (3S)-3-Hydroxyadipyl-CoA (R06942, EC 4.2.1.17). Catalysed by enoyl-CoA hydratase: EY643_14850.
- 3-(3-Hydroxyphenyl)propanoic acid => 3-(2,3-Dihydroxyphenyl)propanoate. 3-(3-Hydroxyphenyl)propanoic acid + Oxygen + NADH + H+ <=> 3-(2,3-Dihydroxyphenyl)propanoate + H2O + NAD+ (R06786, EC 1.14.13.127). Catalysed by 3-(3-hydroxy-phenyl)propionate hydroxylase: EY643_12880.
- Phenylpyruvate <=> L-Phenylalanine. L-Phenylalanine + 2-Oxoglutarate <=> Phenylpyruvate + L-Glutamate (R00694, EC 2.6.1.1, 2.6.1.9). Catalysed by aspartate aminotransferase: EY643_15335; histidinol-phosphate aminotransferase: EY643_10545.
- Phenylpyruvate => 2-Hydroxyphenylacetate. Phenylpyruvate + Oxygen <=> 2-Hydroxyphenylacetate + CO2 (R01372, EC 1.13.11.27). Catalysed by 4-hydroxyphenylpyruvate dioxygenase: hppD (EY643_07905).
- D-Phenylalanine <=> Phenylpyruvate. D-Phenylalanine + 2-Oxoglutarate <=> Phenylpyruvate + D-Glutamate (R01582, EC 2.6.1.21). Catalysed by D-alanine transaminase: EY643_06100.
- 2-Phenylacetamide => Phenylacetic acid. 2-Phenylacetamide + H2O <=> Phenylacetic acid + Ammonia (R02540, EC 3.5.1.4). Catalysed by amidase: EY643_01245.
- L-Phenylalanine => 2-Phenylacetamide. L-Phenylalanine + Oxygen <=> 2-Phenylacetamide + CO2 (R00698, EC 1.11.1.21). Catalysed by catalase-peroxidase: katG (EY643_11605), katG (EY643_14620).
- L-Phenylalanine => Phenethylamine. L-Phenylalanine <=> Phenethylamine + CO2 (R00699, EC 4.1.1.28). Catalysed by aromatic-L-amino-acid/L-tryptophan decarboxylase: EY643_07240.
- Phenethylamine <=> Phenylacetaldehyde. Phenethylamine + Oxygen + H2O <=> Phenylacetaldehyde + Ammonia + Hydrogen peroxide (R02613, EC 1.4.3.4). Catalysed by monoamine oxidase: EY643_07630.
- L-Phenylalanine => L-Tyrosine. Tetrahydrobiopterin + L-Phenylalanine + Oxygen <=> Dihydrobiopterin + L-Tyrosine + H2O (R01795, EC 1.14.16.1). Catalysed by phenylalanine-4-hydroxylase: EY643_07885.
